# C5-Branched dibasic acid metabolism - Geobacillus thermodenitrificans
KEGG pathway gtn00660
Organism: Geobacillus thermodenitrificans (Prokaryotes > Bacteria > Bacilli > Geobacillus)
Derived from the reference map by orthology, which does not show that the pathway is active here.
Class: Metabolism > Carbohydrate metabolism

Isoleucine biosynthesis, pyruvate => 2-oxobutanoate (module M00535, partly present)
1) Pyruvate => (R)-2-Methylmalate. Reaction R07399. No gene is listed for this step.
2) (R)-2-Methylmalate <=> 2-Methylmaleate. (R)-2-Methylmalate <=> 2-Methylmaleate + H2O (R03896, EC 4.2.1.35). Catalysed by 3-isopropylmalate/(R)-2-methylmalate dehydratase large subunit: GTNG_2585; 3-isopropylmalate/(R)-2-methylmalate dehydratase small subunit: GTNG_2584.
3) 2-Methylmaleate <=> D-erythro-3-Methylmalate. 2-Methylmaleate + H2O <=> D-erythro-3-Methylmalate (R03898, EC 4.2.1.35). Catalysed by 3-isopropylmalate/(R)-2-methylmalate dehydratase large subunit: GTNG_2585; 3-isopropylmalate/(R)-2-methylmalate dehydratase small subunit: GTNG_2584.
4) D-erythro-3-Methylmalate <=> 2-Oxobutanoate. 2-Oxobutanoate + CO2 + NADH + H+ <=> D-erythro-3-Methylmalate + NAD+ (R00994, EC 1.1.1.85). Catalysed by 3-isopropylmalate dehydrogenase: GTNG_2586.

Further reactions
* Pyruvate => (S)-2-Acetolactate. (S)-2-Acetolactate + CO2 <=> 2 Pyruvate (R00226, EC 2.2.1.6). Catalysed by acetolactate synthase I/II/III large subunit: GTNG_1949, GTNG_0348, GTNG_2590, GTNG_0651; acetolactate synthase I/III small subunit: GTNG_2589.
* Itaconate <=> Itaconyl-CoA. ATP + Itaconate + CoA <=> ADP + Orthophosphate + Itaconyl-CoA (R02404, EC 6.2.1.5). Catalysed by succinyl-CoA synthetase alpha subunit: GTNG_1062; succinyl-CoA synthetase beta subunit: GTNG_1061.
